L-arginine degradation via AST pathway in Billgrantia tianxiuensis

Class: Amino-acid degradation. Proteins placed by automatic annotation (unreviewed entries).

Sub-pathway: L-glutamate and succinate from L-arginine
Step 2 of 5: N-succinylarginine dihydrolase (EC 3.5.3.23). Genes: astB (EKK97_19605, A0A6I6SU05)
  N(2)-succinyl-L-arginine + 2 H2O + 2 H(+) = N(2)-succinyl-L-ornithine + 2 NH4(+) + CO2 [RHEA:19533]
Step 4 of 5: succinylglutamate-semialdehyde dehydrogenase (EC 1.2.1.71). Genes: astD (EKK97_19610, A0A6I6SKW0)
  N-succinyl-L-glutamate 5-semialdehyde + NAD(+) + H2O = N-succinyl-L-glutamate + NADH + 2 H(+) [RHEA:10812]
Step 5 of 5: succinylglutamate desuccinylase (EC 3.5.1.96). Genes: astE (EKK97_18750, A0A6I6SKV9)
  N-succinyl-L-glutamate + H2O = L-glutamate + succinate [RHEA:15169]
